A KEGG organism pathway
Organism: Amaranthus tricolor (tampala) (Eukaryotes > Plants > Eudicots > Amaranth family)
Projected from a reference pathway through KEGG orthologs, so not all of it need apply to this organism.

## Reaction sequence 1
1) D-Glyceraldehyde 3-phosphate + Pyruvate <=> 1-Deoxy-D-xylulose 5-phosphate. Pyruvate + D-Glyceraldehyde 3-phosphate <=> 1-Deoxy-D-xylulose 5-phosphate + CO2 (R05636, EC 2.2.1.7). Catalysed by 1-deoxy-D-xylulose-5-phosphate synthase: 130809271, 130817071, 130817625.
2) 1-Deoxy-D-xylulose 5-phosphate => 2-C-Methyl-D-erythritol 4-phosphate. 2-C-Methyl-D-erythritol 4-phosphate + NADP+ <=> 1-Deoxy-D-xylulose 5-phosphate + NADPH + H+ (R05688, EC 1.1.1.267). Catalysed by 1-deoxy-D-xylulose-5-phosphate reductoisomerase: 130798642.
3) 2-C-Methyl-D-erythritol 4-phosphate => 4-(Cytidine 5'-diphospho)-2-C-methyl-D-erythritol. 2-C-Methyl-D-erythritol 4-phosphate + CTP <=> 4-(Cytidine 5'-diphospho)-2-C-methyl-D-erythritol + Diphosphate (R05633, EC 2.7.7.60). Catalysed by 2-C-methyl-D-erythritol 4-phosphate cytidylyltransferase: 130820768.
4) 4-(Cytidine 5'-diphospho)-2-C-methyl-D-erythritol => 2-Phospho-4-(cytidine 5'-diphospho)-2-C-methyl-D-erythritol. 4-(Cytidine 5'-diphospho)-2-C-methyl-D-erythritol + ATP <=> 2-Phospho-4-(cytidine 5'-diphospho)-2-C-methyl-D-erythritol + ADP (R05634, EC 2.7.1.148). Catalysed by 4-diphosphocytidyl-2-C-methyl-D-erythritol kinase: 130808869.
5) 2-Phospho-4-(cytidine 5'-diphospho)-2-C-methyl-D-erythritol => 2-C-Methyl-D-erythritol 2,4-cyclodiphosphate. 2-Phospho-4-(cytidine 5'-diphospho)-2-C-methyl-D-erythritol <=> 2-C-Methyl-D-erythritol 2,4-cyclodiphosphate + CMP (R05637, EC 4.6.1.12). Catalysed by 2-C-methyl-D-erythritol 2,4-cyclodiphosphate synthase: 130799637, 130801334.
6) 2-C-Methyl-D-erythritol 2,4-cyclodiphosphate => 1-Hydroxy-2-methyl-2-butenyl 4-diphosphate. 2-C-Methyl-D-erythritol 2,4-cyclodiphosphate + 2 Reduced ferredoxin <=> 1-Hydroxy-2-methyl-2-butenyl 4-diphosphate + H2O + 2 Oxidized ferredoxin (R08689, EC 1.17.7.1). Catalysed by (E)-4-hydroxy-3-methylbut-2-enyl-diphosphate synthase: 130805831. Alternatively: 1-Hydroxy-2-methyl-2-butenyl 4-diphosphate + H2O + Oxidized flavodoxin <=> 2-C-Methyl-D-erythritol 2,4-cyclodiphosphate + Reduced flavodoxin (R10859, EC 1.17.7.3). Catalysed by (E)-4-hydroxy-3-methylbut-2-enyl-diphosphate synthase: 130805831.
7) 1-Hydroxy-2-methyl-2-butenyl 4-diphosphate => Isopentenyl diphosphate. 1-Hydroxy-2-methyl-2-butenyl 4-diphosphate + 2 Reduced ferredoxin + 2 H+ <=> Isopentenyl diphosphate + 2 Oxidized ferredoxin + H2O (R05884, EC 1.17.7.4). Catalysed by 4-hydroxy-3-methylbut-2-en-1-yl diphosphate reductase: 130828478.
8) Isopentenyl diphosphate <=> Dimethylallyl diphosphate (R01123, EC 5.3.3.2). Catalysed by isopentenyl-diphosphate Delta-isomerase: 130797005, 130817887.

## Reaction sequence 2
1) Acetyl-CoA <=> Acetoacetyl-CoA. 2 Acetyl-CoA <=> CoA + Acetoacetyl-CoA (R00238, EC 2.3.1.9). Catalysed by acetyl-CoA C-acetyltransferase: 130806058, 130806244, 130808035.
2) Acetoacetyl-CoA + Acetyl-CoA => (S)-3-Hydroxy-3-methylglutaryl-CoA. (S)-3-Hydroxy-3-methylglutaryl-CoA + CoA <=> Acetyl-CoA + H2O + Acetoacetyl-CoA (R01978, EC 2.3.3.10). Catalysed by hydroxymethylglutaryl-CoA synthase: 130800526, 130804264.
3) (S)-3-Hydroxy-3-methylglutaryl-CoA => (R)-Mevalonate. (R)-Mevalonate + CoA + 2 NADP+ <=> (S)-3-Hydroxy-3-methylglutaryl-CoA + 2 NADPH + 2 H+ (R02082, EC 1.1.1.34). Catalysed by hydroxymethylglutaryl-CoA reductase (NADPH): 130825523.
4) (R)-Mevalonate => (R)-5-Phosphomevalonate. ATP + (R)-Mevalonate <=> ADP + (R)-5-Phosphomevalonate (R02245, EC 2.7.1.36). Catalysed by mevalonate kinase: 130828086.
5) (R)-5-Phosphomevalonate => (R)-5-Diphosphomevalonate. ATP + (R)-5-Phosphomevalonate <=> ADP + (R)-5-Diphosphomevalonate (R03245, EC 2.7.4.2). Catalysed by phosphomevalonate kinase: 130800926.
6) (R)-5-Diphosphomevalonate => Isopentenyl diphosphate. ATP + (R)-5-Diphosphomevalonate <=> ADP + Orthophosphate + Isopentenyl diphosphate + CO2 (R01121, EC 4.1.1.33). Catalysed by diphosphomevalonate decarboxylase: 130799858.
7) Isopentenyl diphosphate <=> Dimethylallyl diphosphate. Reaction R01123 (130797005, 130817887), as in step 8 of reaction sequence 1.

## Reaction sequence 3
1) Dimethylallyl diphosphate + Isopentenyl diphosphate => Geranyl diphosphate. Dimethylallyl diphosphate + Isopentenyl diphosphate <=> Diphosphate + Geranyl diphosphate (R01658, EC 2.5.1.1). Catalysed by farnesyl diphosphate synthase: 130808029, 130812587, 130815318, 130817627; geranylgeranyl diphosphate synthase, type II: 130798329, 130805163, 130807786, 130820498; geranyl diphosphate synthase: 130798146, 130800193.
2) Geranyl diphosphate + Isopentenyl diphosphate => trans,trans-Farnesyl diphosphate. Geranyl diphosphate + Isopentenyl diphosphate <=> Diphosphate + trans,trans-Farnesyl diphosphate (R02003, EC 2.5.1.10). Catalysed by farnesyl diphosphate synthase: 130808029, 130812587, 130815318, 130817627; geranylgeranyl diphosphate synthase, type II: 130798329, 130805163, 130807786, 130820498.
3) trans,trans-Farnesyl diphosphate + Isopentenyl diphosphate => Geranylgeranyl diphosphate. trans,trans-Farnesyl diphosphate + Isopentenyl diphosphate <=> Diphosphate + Geranylgeranyl diphosphate (R02061, EC 2.5.1.29). Catalysed by geranylgeranyl diphosphate synthase, type II: 130798329, 130805163, 130807786, 130820498.

## Further reactions
- Isopentenyl phosphate => Isopentenyl diphosphate. ATP + Isopentenyl phosphate <=> ADP + Isopentenyl diphosphate (R10093, EC 2.7.4.26). Catalysed by isopentenyl phosphate kinase: 130820685.
- Dimethylallyl diphosphate => Isoprene. Dimethylallyl diphosphate <=> Isoprene + Diphosphate (R08199, EC 4.2.3.27). Catalysed by isoprene synthase: 130810958, 130817596.
- 1-Hydroxy-2-methyl-2-butenyl 4-diphosphate => Dimethylallyl diphosphate. Dimethylallyl diphosphate + 2 Oxidized ferredoxin + H2O <=> 1-Hydroxy-2-methyl-2-butenyl 4-diphosphate + 2 Reduced ferredoxin + 2 H+ (R08210, EC 1.17.7.4). Catalysed by 4-hydroxy-3-methylbut-2-en-1-yl diphosphate reductase: 130828478.
- Geranyl diphosphate => all-trans-Nonaprenyl diphosphate. Geranyl diphosphate + 7 Isopentenyl diphosphate <=> all-trans-Nonaprenyl diphosphate + 7 Diphosphate (R09250, EC 2.5.1.84). Catalysed by all-trans-nonaprenyl-diphosphate synthase: 130818231.
- trans,trans-Farnesyl diphosphate => ditrans,polycis-Polyprenyl diphosphate. trans,trans-Farnesyl diphosphate + n Isopentenyl diphosphate <=> ditrans,polycis-Polyprenyl diphosphate + n Diphosphate (R05556, EC 2.5.1.87). Catalysed by ditrans,polycis-polyprenyl diphosphate synthase: 130799837, 130804730, 130826865, 130827510, 130828674.
- (2E,6E)-Farnesol => trans,trans-Farnesyl phosphate. (2E,6E)-Farnesol + CTP <=> trans,trans-Farnesyl phosphate + CDP (R09849, EC 2.7.1.216). Catalysed by farnesol kinase: 130805491.
- trans,trans-Farnesyl diphosphate => S-Farnesyl protein. trans,trans-Farnesyl diphosphate + Protein-cysteine <=> S-Farnesyl protein + Diphosphate (R09844, EC 2.5.1.58). Catalysed by protein farnesyltransferase subunit beta: 130797660; protein farnesyltransferase/geranylgeranyltransferase type-1 subunit alpha: 130825609.
- S-Farnesyl protein => Protein C-terminal S-farnesyl-L-cysteine. S-Farnesyl protein + H2O <=> Protein C-terminal S-farnesyl-L-cysteine + Peptide (R09845, EC 3.4.24.84). Catalysed by STE24 endopeptidase: 130811354; intramembrane prenyl-peptidase: 130812849.
- Protein C-terminal S-farnesyl-L-cysteine => Protein C-terminal S-farnesyl-L-cysteine methyl ester. S-Adenosyl-L-methionine + Protein C-terminal S-farnesyl-L-cysteine <=> S-Adenosyl-L-homocysteine + Protein C-terminal S-farnesyl-L-cysteine methyl ester (R04496, EC 2.1.1.100). Catalysed by protein-S-isoprenylcysteine O-methyltransferase: 130797161.
- Protein C-terminal S-farnesyl-L-cysteine methyl ester => Protein C-terminal S-farnesyl-L-cysteine. Protein C-terminal S-farnesyl-L-cysteine + Methanol <=> Protein C-terminal S-farnesyl-L-cysteine methyl ester + H2O (R09846, EC 3.1.1.-). Catalysed by prenylcysteine alpha-carboxyl methylesterase: 130802349, 130807430, 130821050.
- Farnesylcysteine => 2-trans,6-trans-Farnesal. Farnesylcysteine + Oxygen + H2O <=> 2-trans,6-trans-Farnesal + L-Cysteine + Hydrogen peroxide (R09562, EC 1.8.3.5, 1.8.3.6). Catalysed by prenylcysteine oxidase / farnesylcysteine lyase: 130828389.
- (2E,6E)-Farnesol <=> 2-trans,6-trans-Farnesal. (2E,6E)-Farnesol + NAD+ <=> 2-trans,6-trans-Farnesal + NADH + H+ (R10412, EC 1.1.1.354). Catalysed by NAD+-dependent farnesol dehydrogenase: 130810032.
- Geranylgeranyl diphosphate => Phytyl diphosphate. Geranylgeranyl diphosphate + 3 H+ + 3 NADPH <=> Phytyl diphosphate + 3 NADP+ (R02063, EC 1.3.1.83). Catalysed by geranylgeranyl diphosphate/geranylgeranyl-bacteriochlorophyllide a reductase: 130799128, 130814219.
- Geranylgeranyl diphosphate => all-trans-Nonaprenyl diphosphate. Geranylgeranyl diphosphate + 5 Isopentenyl diphosphate <=> all-trans-Nonaprenyl diphosphate + 5 Diphosphate (R09251, EC 2.5.1.85). Catalysed by all-trans-nonaprenyl-diphosphate synthase: 130818231.

## Compounds on the reference map, across all species
Pyruvate; Acetyl-CoA; D-Glyceraldehyde 3-phosphate; Isopentenyl diphosphate; Dimethylallyl diphosphate; Acetoacetyl-CoA; Geranyl diphosphate; Geranylgeranyl diphosphate; (S)-3-Hydroxy-3-methylglutaryl-CoA; (R)-Mevalonate; trans,trans-Farnesyl diphosphate; (R)-5-Phosphomevalonate; (2E,6E)-Farnesol; (R)-5-Diphosphomevalonate; all-trans-Hexaprenyl diphosphate; cis-1,4-Polyisoprene; 2-trans,6-trans-Farnesal; all-trans-Nonaprenyl diphosphate; all-trans-Octaprenyl diphosphate; all-trans-Heptaprenyl diphosphate; all-trans-Pentaprenyl diphosphate; Protein C-terminal S-farnesyl-L-cysteine; di-trans,poly-cis-Undecaprenyl diphosphate; Protein C-terminal S-farnesyl-L-cysteine methyl ester; Phytyl diphosphate; ditrans,polycis-Polyprenyl diphosphate; Polyprenol; 2-C-Methyl-D-erythritol 4-phosphate; 4-(Cytidine 5'-diphospho)-2-C-methyl-D-erythritol; 2-Phospho-4-(cytidine 5'-diphospho)-2-C-methyl-D-erythritol; 1-Deoxy-D-xylulose 5-phosphate; 2-C-Methyl-D-erythritol 2,4-cyclodiphosphate; 1-Hydroxy-2-methyl-2-butenyl 4-diphosphate; Isoprene; 2-cis,6-trans-Farnesyl diphosphate; all-trans-Decaprenyl diphosphate; trans,octacis-Decaprenyl diphosphate; Farnesylcysteine; 2-cis,6-cis-Farnesyl diphosphate; tritrans,heptacis-Undecaprenyl diphosphate; trans,polycis-Polyprenyl diphosphate; S-Farnesyl protein; trans,trans-Farnesyl phosphate; Isopentenyl phosphate; (R)-Mevalonate 3-phosphate; (R)-Mevalonate 3,5-bisphosphate; trans-Anhydromevalonate 5-phosphate

The pathway described above: Terpenoid backbone biosynthesis - Amaranthus tricolor (tampala)
KEGG pathway atri00900
Class: Metabolism > Metabolism of terpenoids and polyketides

Terpenoids, also known as isoprenoids, are a large class of natural products consisting of isoprene (C5) units. There are two biosynthetic pathways, the mevalonate pathway and the non-mevalonate pathway or the MEP/DOXP pathway, for the terpenoid building blocks: isopentenyl diphosphate (IPP) and dimethylallyl diphosphate (DMAPP). The action of prenyltransferases then generates higher-order building blocks: geranyl diphosphate (GPP), farsenyl diphosphate (FPP), and geranylgeranyl diphosphate (GGPP), which are the precursors of monoterpenoids (C10), sesquiterpenoids (C15), and diterpenoids (C20), respectively. Condensation of these building blocks gives rise to the precursors of sterols (C30) and carotenoids (C40). The MEP/DOXP pathway is absent in higher animals and fungi, but in green plants the MEP/DOXP and mevalonate pathways co-exist in separate cellular compartments. The MEP/DOXP pathway, operating in the plastids, is responsible for the formation of essential oil monoterpenes and linalyl acetate, some sesquiterpenes, diterpenes, and carotenoids and phytol. The mevalonate pathway, operating in the cytosol, gives rise to triterpenes, sterols, and most sesquiterpenes.

## Modules complete in this genome
- C10-C20 isoprenoid biosynthesis, bacteria (M00364)
- C10-C20 isoprenoid biosynthesis, plants (M00366)
- C5 isoprenoid biosynthesis, mevalonate pathway (M00095)
- C5 isoprenoid biosynthesis, non-mevalonate pathway (M00096)

## Related pathways
- Glycolysis / Gluconeogenesis; Steroid biosynthesis; Ubiquinone and other terpenoid-quinone biosynthesis; Cysteine and methionine metabolism; N-Glycan biosynthesis; Monoterpenoid biosynthesis; Diterpenoid biosynthesis; Carotenoid biosynthesis; Zeatin biosynthesis; Sesquiterpenoid and triterpenoid biosynthesis
